A KEGG organism pathway
Organism: Ostreococcus tauri (Eukaryotes > Plants > Green algae > Mamiellophyceae)
The steps and any description are KEGG's general ones. This genome's genes are matched to them by orthology.

Reactions:
- Serotonin => N-Acetylserotonin. Acetyl-CoA + Serotonin <=> CoA + N-Acetylserotonin (R02911, EC 2.3.1.87). Catalysed by aralkylamine N-acetyltransferase: OT_ostta14g00170, OT_ostta09g02380.
- Indole-3-acetaldehyde => Indole-3-acetate. Indole-3-acetaldehyde + NAD+ + H2O <=> Indole-3-acetate + NADH + H+ (R02678, EC 1.2.1.3). Catalysed by aldehyde dehydrogenase (NAD+): OT_ostta01g04230.
- (Indol-3-yl)acetamide => Indole-3-acetate. (Indol-3-yl)acetamide + H2O <=> Indole-3-acetate + Ammonia (R03096, EC 3.5.1.4). Catalysed by amidase: OT_ostta06g00480.
- 2-Oxoadipate => Glutaryl-CoA. 2-Oxoadipate + CoA + NAD+ <=> Glutaryl-CoA + CO2 + NADH + H+ (R01933, EC 1.2.1.-). Catalysed by dihydrolipoyl dehydrogenase: OT_ostta04g04830, OT_ostta11g02820; 2-oxoglutarate dehydrogenase E2 component (dihydrolipoamide succinyltransferase): OT_ostta02g04820.
- 5-Hydroxyindoleacetaldehyde => 5-Hydroxyindoleacetate. 5-Hydroxyindoleacetaldehyde + NAD+ + H2O <=> 5-Hydroxyindoleacetate + H+ + NADH (R04903, EC 1.2.1.3). Catalysed by aldehyde dehydrogenase (NAD+): OT_ostta01g04230.

Name of this pathway: Tryptophan metabolism - Ostreococcus tauri
KEGG pathway ota00380
Class: Metabolism > Amino acid metabolism
